# Solute transport > carrier-mediated transport > CDF superfamily > CDF family > manganese cation transporter (Mn-CDF)

Organism: Trifolium pratense
Source: MapMan bin assignment (PLAZA 5.0)

Genes assigned to this bin (6):
TPR.G13885 TPR.G15509 TPR.G27465 TPR.G38032 TPR.G7535 TPR.G7546

Identifier: 24.2.9.2.2
Parent bin: Solute transport > carrier-mediated transport > CDF superfamily > CDF family
